Bacteriochlorophyll biosynthesis in Thiocystis violascens DSM 198

Class: Porphyrin-containing compound metabolism. Proteins placed by automatic annotation (unreviewed entries).

Member: magnesium chelatase (EC 6.6.1.1). Genes: Thivi_1845 (I3Y9Z8), Thivi_1846 (I3Y9Z9)
  protoporphyrin IX + Mg(2+) + ATP + H2O = Mg-protoporphyrin IX + ADP + phosphate + 3 H(+) [RHEA:13961]
Member: chlorophyllide a reductase (EC 1.3.7.15). Genes: Thivi_2003 (I3YAE3)
  3-deacetyl-3-(1-hydroxyethyl)bacteriochlorophyllide a + 2 oxidized [2Fe-2S]-[ferredoxin] + ADP + phosphate = 3-devinyl-3-(1-hydroxyethyl)chlorophyllide a + 2 reduced [2Fe-2S]-[ferredoxin] + ATP + H2O + H(+) [RHEA:48948]
  bacteriochlorophyllide a + 2 oxidized [2Fe-2S]-[ferredoxin] + ADP + phosphate = 3-acetyl-3-devinylchlorophyllide a + 2 reduced [2Fe-2S]-[ferredoxin] + ATP + H2O + H(+) [RHEA:48944]
  3-deacetyl-3-vinylbacteriochlorophyllide a + 2 oxidized [2Fe-2S]-[ferredoxin] + ADP + phosphate = chlorophyllide a + 2 reduced [2Fe-2S]-[ferredoxin] + ATP + H2O + H(+) [RHEA:37051]
Other members. Genes: Thivi_2010 (I3YAE9)
